A KEGG organism pathway
Organism: Microbacterium phoenicis (Prokaryotes > Bacteria > Actinomycetota > Microbacterium)
Derived from the reference map by orthology, which does not show that the pathway is active here.
Only part of this genome's gene assignments is listed here.

Genes
  rpoZ (ABCU91_09410): DNA-directed RNA polymerase subunit omega [K03060; EC 2.7.7.6]

Name of this pathway: RNA polymerase - Microbacterium phoenicis
KEGG pathway mphb03020
Class: Genetic Information Processing > Transcription
